# Vesicle trafficking > post-Golgi trafficking > vesicle tethering > HOPS/CORVET tethering complexes > CORVET-specific component VPS8

Organism: Hordeum vulgare
Source: MapMan bin assignment (PLAZA 5.0)

Genes assigned to this bin (3):
- Horvu_MOREX_6H01G093000
- Horvu_MOREX_7H01G641200
- Horvu_MOREX_7H01G560000

Identifier: 22.3.4.9.8
Parent bin: Vesicle trafficking > post-Golgi trafficking > vesicle tethering > HOPS/CORVET tethering complexes
